Inflammasomes

Organism: Canis familiaris
Source: Reactome R-CFA-622312

Inferred computationally, by protein orthology, from the curated human pathway; names of forms and residue numbers follow that pathway's proteins.

Parent pathway: Nucleotide-binding domain, leucine rich repeat containing receptor (NLR) signaling pathways
Sub-pathways:
- The NLRP3 inflammasome
- The NLRP1 inflammasome

Evidence (PubMed): 19302049, 17186029, 12620239, 19120480, 15162420, 17164409, 19120479, 20303873

Genes (sub-pathways included) (13): BCL2, BCL2L1, HSP90AB1, MEFV, NLRP1, NLRP3, P2RX7, PANX1, PSTPIP1, PYCARD, SUGT1, TXN, TXNIP